7-cyano-7-deazaguanine biosynthesis in Dialister histaminiformans

Class: Purine metabolism. Proteins placed by automatic annotation (unreviewed entries).

Member: 6-carboxytetrahydropterin synthase (EC 4.1.2.50). Genes: SAMN02910343_01304 (A0A1G5WD92)
  7,8-dihydroneopterin 3'-triphosphate + H2O = 6-carboxy-5,6,7,8-tetrahydropterin + triphosphate + acetaldehyde + 2 H(+) [RHEA:27966]
Member: 7-carboxy-7-deazaguanine synthase (EC 4.3.99.3). Genes: queE (SAMN02910343_01305, A0A1G5WDA5)
  6-carboxy-5,6,7,8-tetrahydropterin + H(+) = 7-carboxy-7-carbaguanine + NH4(+) [RHEA:27974]
Member: 7-cyano-7-deazaguanine synthase (EC 6.3.4.20). Genes: queC (SAMN02910343_01303, A0A1G5WD81)
  7-carboxy-7-carbaguanine + NH4(+) + 2 ATP = 7-cyano-7-carbaguanine + 2 AMP + 2 diphosphate + 2 H(+) [RHEA:27982]
